Pcid2
Organism: Rattus norvegicus (translated from human by orthology)
Evidence: text mining, prediction, high-throughput screens or automatic expansion of pathway diagrams; not curated as such by hand
Identifier: B1H263

Text-mined or predicted regulation:
Transcription factors without a cited paper, each regulates transcription of Pcid2: A0A8I5ZPH2, Foxp2, Mxi1, Smad4, Zfx [ReMap, DoRothEA confidence D]; A6JL60 [ENCODE-proximal]; Esr1, Fos, Foxa1, Hnf4a [PAZAR, DoRothEA confidence D]